Ribosome 50S subunit in Enterococcus faecalis V583

Genome GCF_000007785.1 (Bacilli); 32 of 33 orthologous groups present.

- RplA, Ribosomal protein L1 (COG0081): EF_RS12870 (WP_002356425.1, 229 aa)
- RplB, Ribosomal protein L2 (COG0090): EF_RS00945 (WP_002356204.1, 276 aa)
- RplC, Ribosomal protein L3 (COG0087): EF_RS00930 (WP_002356199.1, 209 aa)
- RplD, Ribosomal protein L4 (COG0088): EF_RS00935 (WP_010774252.1, 207 aa)
- RplE, Ribosomal protein L5 (COG0094): EF_RS00990 (WP_002356213.1, 179 aa)
- RplF, Ribosomal protein L6P/L9E (COG0097): EF_RS01005 (WP_002379228.1, 178 aa)
- RplI, Ribosomal protein L9 (COG0359): EF_RS00055 (WP_002356023.1, 150 aa)
- RplJ, Ribosomal protein L10 (COG0244): EF_RS12865 (WP_002356426.1, 166 aa)
- RplK, Ribosomal protein L11 (COG0080): EF_RS12875 (WP_002356424.1, 140 aa)
- RplL, Ribosomal protein L7/L12 (COG0222): EF_RS12860 (WP_002356427.1, 122 aa)
- RplN, Ribosomal protein L14 (COG0093): EF_RS00980 (WP_002356211.1, 122 aa)
- RplO, Ribosomal protein L15 (COG0200): EF_RS01025 (WP_002356221.1, 146 aa)
- RplP, Ribosomal protein L16/L10AE (COG0197): EF_RS00965 (WP_002356208.1, 144 aa)
- RplQ, Ribosomal protein L17 (COG0203): EF_RS01065 (WP_002356228.1, 127 aa)
- RplR, Ribosomal protein L18 (COG0256): EF_RS01010 (WP_002356218.1, 118 aa)
- RplS, Ribosomal protein L19 (COG0335): EF_RS09105 (WP_002357176.1, 115 aa)
- RplT, Ribosomal protein L20 (COG0292): EF_RS04350 (WP_002355799.1, 119 aa)
- RplU, Ribosomal protein L21 (COG0261): EF_RS04605 (WP_002355866.1, 102 aa)
- RplV, Ribosomal protein L22 (COG0091): EF_RS00955 (WP_002356206.1, 115 aa)
- RplW, Ribosomal protein L23 (COG0089): EF_RS00940 (WP_002356203.1, 96 aa)
- RplX, Ribosomal protein L24 (COG0198): EF_RS00985 (WP_002356212.1, 103 aa)
- RplY, Ribosomal protein L25 (general stress protein Ctc) (COG1825): EF_RS03910 (WP_002358773.1, 202 aa)
- RpmA, Ribosomal protein L27 (COG0211): EF_RS04615 (WP_002355868.1, 95 aa)
- RpmB, Ribosomal protein L28 (COG0227): EF_RS14760 (WP_002354928.1, 62 aa)
- RpmC, Ribosomal protein L29 (COG0255): EF_RS00970 (WP_002383858.1, 62 aa)
- RpmD, Ribosomal protein L30/L7E (COG1841): EF_RS01020 (WP_002356220.1, 59 aa)
- RpmE, Ribosomal protein L31 (COG0254): EF_RS05660 (WP_002357967.1, 89 aa)
- RpmF, Ribosomal protein L32 (COG0333): EF_RS02655 (WP_002358539.1, 57 aa), EF_RS02850 (WP_002297318.1, 59 aa), EF_RS04995 (WP_002355952.1, 59 aa)
- RpmG, Ribosomal protein L33 (COG0267): EF_RS02860 (WP_002358586.1, 49 aa), EF_RS12930 (WP_002356408.1, 50 aa), EF_RS13520 (WP_002356321.1, 49 aa), EF_RS15150 (WP_002354818.1, 49 aa)
- RpmH, Ribosomal protein L34 (COG0230): EF_RS15780 (WP_002356012.1, 44 aa)
- RpmI, Ribosomal protein L35 (COG0291): EF_RS04345 (WP_002355798.1, 66 aa)
- RpmJ, Ribosomal protein L36 (COG0257): EF_RS01045 (WP_002288710.1, 38 aa)
Not found in this genome: RplM (COG0102)
